flavonoid biosynthesis

Organism: Anacardium occidentale
Source: CashewCyc enzyme list, placed on PMN pathways by enzyme name (computationally predicted pathway/genome database)

Identifier: PWY1F-FLAVSYN
Synonyms: flavonoid biosynthesis
Pathway class: Flavonoid Biosynthesis
Linked pathways: 4-coumarate -> phenylpropanoid biosynthesis, initial reactions; (+)-dihydrokaempferol -> flavonol biosynthesis -> leucopelargonidin and leucocyanidin biosynthesis
Evidence in the reference record: experimental
References: PMID 10536025

Summary (from the reference record of this pathway):
Flavonoids are secondary metabolites formed from phenylpropanoid and fatty acid derivatives and have important functions, acting as UV-B protectors [PMID 11724379], attractors of pollinators and seed dispersers, insect feeding attractors, anti-feedants, signal molecules in legume-rhizobium bacteria interactions [PMID 3738520], and fungicides. Flavonoids have also received a lot of attention due to their effect of human health. In some plant species, flavonoids are required for fertility, but this is not the case in Arabidopsis [PMID 8672888]. Biosynthesis is thought to occur in the cytoplasm through enzymes that are associated with the endoplasmatic reticulum membranes [PMID 3321063] where the enzymes form a large, macromolecular complex [PMID 10536025]. The structure of the major flavonoids in Arabidopsis have recently been described [PMID 10514319]. Under greenhouse conditions, only kaempferol glycosides accumulate in Arabidopsis. With higher UV exposure, quercetin metabolites can be detected as well [PMID 10514319]. Most flavonoids accumulate in the vacuole, the cuticular wax and in the cell wall [PMID 10975502]. Flavonoids constitute a relatively diverse family of aromatic molecules that are derived from Phenylalanine and malonyl-coenzyme A (CoA; via the fatty acidic pathway). [PMID 11402179] There are six major subgroups found in most higher plants: the chalcones, flavones, flavonols, flavandiols, anthocyanins, and condensed tannins (proanthocyanidins); a seventh group, the aurones, are not ubiquitos. Isoflavonoids are found mostly in legumes but also in a small number of non-legume plants and another specialized form of flavonoids, the phlobaphenes (monomers: 3-deoxyanthocyanins), have been detected in only a few species so far. Stilbenes, closely related to flavonoids, are synthesized by yet another group of unrelated species.

Steps:
1. 4-coumarate + coenzyme A + ATP => (E)-4-coumaroyl-CoA + AMP + diphosphate (EC 6.2.1.12; 4-COUMARATE--COA-LIGASE-RXN)
   enzyme: 4-coumarate--CoA ligase, encoded by Anaoc.0005s1382, Anaoc.0007s0964, Anaoc.0007s0967, Anaoc.0008s1288, Anaoc.0019s0872, Anaoc.0650s0011, Anaoc.0650s0012, Anaoc.0004s1397, Anaoc.0005s0313, Anaoc.0010s1284
2. 3 H+ + (E)-4-coumaroyl-CoA + 3 malonyl-CoA => naringenin chalcone + 3 CO2 + 4 coenzyme A (EC 2.3.1.74; NARINGENIN-CHALCONE-SYNTHASE-RXN)
   enzyme: naringenin-chalcone synthase, encoded by Anaoc.0014s0088, Anaoc.0014s0093, Anaoc.0014s0090, Anaoc.0014s0091, Anaoc.0014s0727, Anaoc.0014s0087, Anaoc.0014s0089, Anaoc.0014s0094, Anaoc.0014s0096, Anaoc.0008s0737, Anaoc.0008s0739, Anaoc.0008s0741, Anaoc.0014s0095, Anaoc.0008s0742, Anaoc.0014s0086, Anaoc.0014s0726, Anaoc.1644s0001, Anaoc.0641s0003, Anaoc.0641s0004, Anaoc.0012s0039, Anaoc.0008s0736, Anaoc.0008s0738, Anaoc.0008s0752, Anaoc.0004s0386, Anaoc.0006s0569, Anaoc.0008s0740, Anaoc.0004s0374, Anaoc.0004s0378, Anaoc.0004s0373, Anaoc.0004s0387, Anaoc.0004s0377, Anaoc.0620s0003, Anaoc.0620s0004, Anaoc.0620s0005, Anaoc.0620s0006, Anaoc.0620s0007, Anaoc.0620s0008, Anaoc.0643s0011, Anaoc.0643s0012, Anaoc.0004s0372, Anaoc.0475s0001, Anaoc.0004s0376
3. naringenin chalcone => (2S)-naringenin (EC 5.5.1.6; APIGNAR-RXN)
   enzyme: Chalcone isomerase, encoded by Anaoc.0006s0078, Anaoc.0016s1017, Anaoc.0019s0714, Anaoc.0016s1186, Anaoc.0011s0947, Anaoc.0011s0700
4. (2S)-naringenin + 2-oxoglutarate + dioxygen => (+)-dihydrokaempferol + succinate + CO2 (EC 1.14.11.9; NARINGENIN-3-DIOXYGENASE-RXN)
   no enzyme is linked to this step in the database
5. 4 H+ + (E)-4-coumaroyl-CoA + 3 malonyl-CoA + NADPH => isoliquiritigenin + 4 coenzyme A + 3 CO2 + NADP+ + H2O (EC 2.3.1.170; RXN-3142)
   no enzyme is linked to this step in the database
   follows step 1

Genes (58): Anaoc.0005s1382, Anaoc.0007s0964, Anaoc.0007s0967, Anaoc.0008s1288, Anaoc.0019s0872, Anaoc.0650s0011, Anaoc.0650s0012, Anaoc.0004s1397, Anaoc.0005s0313, Anaoc.0010s1284, Anaoc.0014s0088, Anaoc.0014s0093, Anaoc.0014s0090, Anaoc.0014s0091, Anaoc.0014s0727, Anaoc.0014s0087, Anaoc.0014s0089, Anaoc.0014s0094, Anaoc.0014s0096, Anaoc.0008s0737, Anaoc.0008s0739, Anaoc.0008s0741, Anaoc.0014s0095, Anaoc.0008s0742, Anaoc.0014s0086, Anaoc.0014s0726, Anaoc.1644s0001, Anaoc.0641s0003, Anaoc.0641s0004, Anaoc.0012s0039, Anaoc.0008s0736, Anaoc.0008s0738, Anaoc.0008s0752, Anaoc.0004s0386, Anaoc.0006s0569, Anaoc.0008s0740, Anaoc.0004s0374, Anaoc.0004s0378, Anaoc.0004s0373, Anaoc.0004s0387, Anaoc.0004s0377, Anaoc.0620s0003, Anaoc.0620s0004, Anaoc.0620s0005, Anaoc.0620s0006, Anaoc.0620s0007, Anaoc.0620s0008, Anaoc.0643s0011, Anaoc.0643s0012, Anaoc.0004s0372, Anaoc.0475s0001, Anaoc.0004s0376, Anaoc.0006s0078, Anaoc.0016s1017, Anaoc.0019s0714, Anaoc.0016s1186, Anaoc.0011s0947, Anaoc.0011s0700
